A KEGG organism pathway
Organism: Natrialba magadii (Prokaryotes > Archaea > Methanobacteriota > Natrialba)
Projected from a reference pathway through KEGG orthologs, so not all of it need apply to this organism.

## Reactions
* 7-Methyl-3-oxo-6-octenoyl-CoA => 5-Methylhex-4-enoyl-CoA. 7-Methyl-3-oxo-6-octenoyl-CoA + CoA <=> 5-Methylhex-4-enoyl-CoA + Acetyl-CoA (R08091, EC 2.3.1.16). Catalysed by acetyl-CoA acyltransferase: acaB7 (Nmag_2116), acaB3 (Nmag_2900), acaB2 (Nmag_3409).
* 5-Methyl-3-oxo-4-hexenoyl-CoA => 3-Methylcrotonyl-CoA. 5-Methyl-3-oxo-4-hexenoyl-CoA + CoA <=> 3-Methylcrotonyl-CoA + Acetyl-CoA (R08095, EC 2.3.1.16). Catalysed by acetyl-CoA acyltransferase: acaB7, acaB3, acaB2.
* Links (R)-(+)-Citronellal and Citronellate. (R)-(+)-Citronellal + NAD+ + H2O <=> Citronellate + NADH + H+ (R08087, EC 1.2.1.-). Catalysed by citronellol/citronellal dehydrogenase: Nmag_0838.
* Links (S)-(-)-Citronellal and Citronellate. (S)-(-)-Citronellal + NAD+ + H2O <=> Citronellate + NADH + H+ (R08096, EC 1.2.1.-). Catalysed by citronellol/citronellal dehydrogenase: Nmag_0838.
* Links beta-Citronellol and (R)-(+)-Citronellal. beta-Citronellol + NAD+ <=> (R)-(+)-Citronellal + NADH + H+ (R10125, EC 1.1.1.-). Catalysed by citronellol/citronellal dehydrogenase: Nmag_0838.
* Links (-)-Citronellol and (S)-(-)-Citronellal. (-)-Citronellol + NAD+ <=> (S)-(-)-Citronellal + NADH + H+ (R10126, EC 1.1.1.-). Catalysed by citronellol/citronellal dehydrogenase: Nmag_0838.

Name of this pathway: Pinene, camphor and geraniol degradation - Natrialba magadii
KEGG pathway nmg00907
Class: Metabolism > Metabolism of terpenoids and polyketides
